Organism: Olea europaea
Source: MapMan bin assignment (PLAZA 5.0)

Genes assigned to this bin (3):
- Oeu006359.1
- Oeu027908.2
- Oeu028417.1

MapMan bin: Protein biosynthesis > ribosome biogenesis > rRNA biosynthesis > rRNA transcription > rDNA chromatin transcription factor (NCL)
Identifier: 17.1.1.1.1
Parent bin: Protein biosynthesis > ribosome biogenesis > rRNA biosynthesis > rRNA transcription
